Mycolic acid biosynthesis - Streptococcus parasanguinis ATCC 15912
KEGG pathway scp00074
Organism: Streptococcus parasanguinis ATCC 15912 (Prokaryotes > Bacteria > Bacilli > Streptococcus)
Derived from the reference map by orthology, which does not show that the pathway is active here.
Class: Metabolism > Lipid metabolism

## Reactions
- Malonyl-CoA + Acyl-carrier protein => Malonyl-[acyl-carrier protein]. Malonyl-CoA + Acyl-carrier protein <=> CoA + Malonyl-[acyl-carrier protein] (R01626, EC 2.3.1.39). Catalysed by [acyl-carrier-protein] S-malonyltransferase: fabD (HMPREF0833_11947).
- Apo-[acyl-carrier protein] => Acyl-carrier protein. CoA + Apo-[acyl-carrier protein] <=> Adenosine 3',5'-bisphosphate + Acyl-carrier protein (R01625, EC 2.7.8.7). Catalysed by holo-[acyl-carrier protein] synthase: acpS (HMPREF0833_11103).

## Other genes on the map
- HMPREF0833_11502: putative acyl carrier protein [K02078]
- HMPREF0833_11945: putative acyl carrier protein [K02078]
